# Sphingolipid metabolism - Hymenobacter psoromatis
KEGG pathway hyp00600
Organism: Hymenobacter psoromatis (Prokaryotes > Bacteria > Bacteroidota > Hymenobacter)
The steps and any description are KEGG's general ones. This genome's genes are matched to them by orthology.
Class: Metabolism > Lipid metabolism

Reactions
* Dihydroceramide => N-Acylsphingosine. Dihydroceramide + 2 Ferrocytochrome b5 + Oxygen + 2 H+ <=> N-Acylsphingosine + 2 Ferricytochrome b5 + 2 H2O (R06519, EC 1.14.19.17). Catalysed by sphingolipid 4-desaturase/C4-monooxygenase: A0257_02900.
* Glucosylceramide => N-Acylsphingosine. Glucosylceramide + H2O <=> D-Glucose + N-Acylsphingosine (R01498, EC 3.2.1.45). Catalysed by glucosylceramidase: A0257_09330, A0257_09335, A0257_09340.
* Lactosylceramide => Glucosylceramide. Lactosylceramide + H2O <=> Glucosylceramide + D-Galactose (R03355, EC 3.2.1.23). Catalysed by beta-galactosidase: A0257_10015, A0257_10885, A0257_18050.
* Gangliotriaosylceramide-II3 sulfate => Lactosylceramide sulfate. Gangliotriaosylceramide-II3 sulfate + H2O <=> Lactosylceramide sulfate + N-Acetyl-D-galactosamine (R12963, EC 3.2.1.52). Catalysed by hexosaminidase: A0257_17690.
* Globoside => alpha-D-Galactosyl-(1->4)-beta-D-galactosyl-(1->4)-beta-D-glucosyl-(1<->1)-ceramide. alpha-D-Galactosyl-(1->4)-beta-D-galactosyl-(1->4)-beta-D-glucosyl-(1<->1)-ceramide + N-Acetyl-D-galactosamine <=> Globoside + H2O (R04184, EC 3.2.1.52). Catalysed by hexosaminidase: A0257_17690.
* N-Acetyl-D-galactosaminyl-(N-acetylneuraminyl)-D-galactosyl-D-glucosylceramide => GM3. N-Acetyl-D-galactosaminyl-(N-acetylneuraminyl)-D-galactosyl-D-glucosylceramide + H2O <=> GM3 + N-Acetyl-D-galactosamine (R04586, EC 3.2.1.52). Catalysed by hexosaminidase: A0257_17690.
* GA2 => Lactosylceramide. GA2 + H2O <=> Lactosylceramide + N-Acetyl-D-galactosamine (R03492, EC 3.2.1.52). Catalysed by hexosaminidase: A0257_17690.
* D-Glucosylsphingosine => Sphingosine. D-Glucosylsphingosine + H2O <=> D-Glucose + Sphingosine (R13178, EC 3.2.1.45). Catalysed by glucosylceramidase: A0257_09330, A0257_09335, A0257_09340.
